A KEGG organism pathway
Organism: Listeria welshimeri (Prokaryotes > Bacteria > Bacilli > Listeria)
Derived from the reference map by orthology, which does not show that the pathway is active here.

Reaction sequence 1:
(1) Chorismate <=> Isochorismate (R01717, EC 5.4.4.2). Catalysed by menaquinone-specific isochorismate synthase: lwe1694.
(2) Isochorismate => 2-Succinyl-5-enolpyruvyl-6-hydroxy-3-cyclohexene-1-carboxylate. Isochorismate + 2-Oxoglutarate <=> 2-Succinyl-5-enolpyruvyl-6-hydroxy-3-cyclohexene-1-carboxylate + CO2 (R08165, EC 2.2.1.9). Catalysed by 2-succinyl-5-enolpyruvyl-6-hydroxy-3-cyclohexene-1-carboxylate synthase: menD (lwe1693).
(3) 2-Succinyl-5-enolpyruvyl-6-hydroxy-3-cyclohexene-1-carboxylate => (1R,6R)-6-Hydroxy-2-succinylcyclohexa-2,4-diene-1-carboxylate. 2-Succinyl-5-enolpyruvyl-6-hydroxy-3-cyclohexene-1-carboxylate <=> (1R,6R)-6-Hydroxy-2-succinylcyclohexa-2,4-diene-1-carboxylate + Pyruvate (R08166, EC 4.2.99.20). Catalysed by 2-succinyl-6-hydroxy-2,4-cyclohexadiene-1-carboxylate synthase: lwe1692.
(4) (1R,6R)-6-Hydroxy-2-succinylcyclohexa-2,4-diene-1-carboxylate => 2-Succinylbenzoate. 2-Succinylbenzoate + H2O <=> (1R,6R)-6-Hydroxy-2-succinylcyclohexa-2,4-diene-1-carboxylate (R04031, EC 4.2.1.113). Catalysed by o-succinylbenzoate synthase: lwe2468.
(5) 2-Succinylbenzoate => 2-Succinylbenzoyl-CoA. ATP + 2-Succinylbenzoate + CoA <=> AMP + Diphosphate + 2-Succinylbenzoyl-CoA (R04030, EC 6.2.1.26). Catalysed by o-succinylbenzoate---CoA ligase: menE (lwe1690).
(6) 2-Succinylbenzoyl-CoA <=> 1,4-Dihydroxy-2-naphthoyl-CoA. 2-Succinylbenzoyl-CoA <=> 1,4-Dihydroxy-2-naphthoyl-CoA + H2O (R07263, EC 4.1.3.36). Catalysed by naphthoate synthase: menB (lwe1691).
(7) 1,4-Dihydroxy-2-naphthoyl-CoA => 1,4-Dihydroxy-2-naphthoate. 1,4-Dihydroxy-2-naphthoyl-CoA + H2O <=> 1,4-Dihydroxy-2-naphthoate + CoA (R07262, EC 3.1.2.28). Catalysed by 1,4-dihydroxy-2-naphthoyl-CoA hydrolase: lwe2334.
(8) 1,4-Dihydroxy-2-naphthoate + all-trans-Polyprenyl diphosphate => Demethylmenaquinol. all-trans-Polyprenyl diphosphate + 1,4-Dihydroxy-2-naphthoate <=> Demethylmenaquinol + Diphosphate + CO2 (R10757, EC 2.5.1.74). Catalysed by 1,4-dihydroxy-2-naphthoate polyprenyltransferase: lwe1695.
(9) Demethylmenaquinol => Menaquinol. Demethylmenaquinol + S-Adenosyl-L-methionine <=> Menaquinol + S-Adenosyl-L-homocysteine (R09736, EC 2.1.1.163). Catalysed by demethylmenaquinone methyltransferase / 2-methoxy-6-polyprenyl-1,4-benzoquinol methylase: menG (lwe1957).

Further reactions:
  2-Methoxy-6-all-trans-polyprenyl-1,4-benzoquinol => 5-Methoxy-2-methyl-3-(all-trans-polyprenyl)benzene-1,4-diol. S-Adenosyl-L-methionine + 2-Methoxy-6-all-trans-polyprenyl-1,4-benzoquinol <=> S-Adenosyl-L-homocysteine + 5-Methoxy-2-methyl-3-(all-trans-polyprenyl)benzene-1,4-diol (R09737, EC 2.1.1.201). Catalysed by demethylmenaquinone methyltransferase / 2-methoxy-6-polyprenyl-1,4-benzoquinol methylase: menG.
  2-Polyprenyl-6-methoxy-1,4-benzoquinone + S-Adenosyl-L-methionine <=> 2-Polyprenyl-3-methyl-6-methoxy-1,4-benzoquinone + S-Adenosyl-L-homocysteine (R08774). Catalysed by demethylmenaquinone methyltransferase / 2-methoxy-6-polyprenyl-1,4-benzoquinol methylase: menG.

This pathway is Ubiquinone and other terpenoid-quinone biosynthesis - Listeria welshimeri.
KEGG pathway lwe00130
Class: Metabolism > Metabolism of cofactors and vitamins

Modules complete in this genome:
  Menaquinone biosynthesis, chorismate (+ polyprenyl-PP) => menaquinol (M00116)
